# Carbohydrate metabolism > plastidial glycolysis > phosphoglycerate mutase

Organism: Saccharum spontaneum
Source: MapMan bin assignment (PLAZA 5.0)

Genes assigned to this bin (10):
- Sspon.04G0003250-1A
- Sspon.04G0003250-1P
- Sspon.04G0003250-1T
- Sspon.04G0003250-2B
- Sspon.04G0003250-3C
- Sspon.04G0003250-4D
- Sspon.08G0011320-1A
- Sspon.08G0011320-2B
- Sspon.08G0011320-3C
- Sspon.08G0011320-4D

Identifier: 3.12.6
Parent bin: Carbohydrate metabolism > plastidial glycolysis
